MapMan bin: Lipid metabolism > glycerolipid biosynthesis > cardiolipin > cardiolipin deacylase
Species: Zostera marina
Database: MapMan bin assignment (PLAZA 5.0)
Identifier: 5.2.8.2
Parent bin: Lipid metabolism > glycerolipid biosynthesis > cardiolipin

Genes assigned to this bin (1):
- Zosma05g27920
